Organism: Brassica oleracea
Source: MapMan bin assignment (PLAZA 5.0)

Genes assigned to this bin (2):
- BolC7t41694H
- BolC1t03890H

MapMan bin: Amino acid metabolism > biosynthesis > pyruvate family > pyruvate-derived amino acids > dihydroxy-acid dehydratase
Identifier: 4.1.3.2.3
Parent bin: Amino acid metabolism > biosynthesis > pyruvate family > pyruvate-derived amino acids
